A KEGG organism pathway
Organism: Kothea flammea SH139
Projected from a reference pathway through KEGG orthologs, so not all of it need apply to this organism.
Only part of this genome's gene assignments is listed here.

Reactions
* O-Phospho-4-hydroxy-L-threonine => 2-Amino-3-oxo-4-phosphonooxybutyrate. O-Phospho-4-hydroxy-L-threonine + NAD+ <=> 2-Amino-3-oxo-4-phosphonooxybutyrate + NADH + H+ (R05681, EC 1.1.1.262). Catalysed by 4-hydroxythreonine-4-phosphate dehydrogenase: pdxA (SH139x_003268), pdxA (SH139x_003981).
* 2-Amino-3-oxo-4-phosphonooxybutyrate => 3-Amino-2-oxopropyl phosphate. 2-Amino-3-oxo-4-phosphonooxybutyrate <=> 3-Amino-2-oxopropyl phosphate + CO2 (R07406, EC 1.1.1.262). Catalysed by 4-hydroxythreonine-4-phosphate dehydrogenase: pdxA.

The pathway described above: Vitamin B6 metabolism - Kothea flammea SH139
KEGG pathway kfm00750
Class: Metabolism > Metabolism of cofactors and vitamins
